Organism: Rattus norvegicus
Copies in the complex: 2

## Reactions catalysed
Adenosine triphosphate + L-Proline + tRNA(Pro) => L-Prolyl-tRNA(Pro) + Adenosine monophosphate + Pyrophosphate
Adenosine triphosphate + L-Glutamic acid + tRNA(Glu) <=> Adenosine monophosphate + Pyrophosphate + L-Glutamyl-tRNA(Glu)

Enzyme or complex: Bifunctional glutamate/proline--tRNA ligase (Glutamyl-prolyl-tRNA synthetase, Eprs, UniProt Q6TXE9)